Receptor: PLXNB2
Organism: Equus caballus

Ligands in cell-cell communication lists:
- ANG (Angiogenin): listed by ConnectomeDB2025; inferred from the human pair; PMID 29100074
- SEMA4A: listed by ConnectomeDB2025; inferred from the human pair; PMID 20043131, 22442441, 29981480
- SEMA4B: listed by ConnectomeDB2025; inferred from the human pair; PMID 38781210
- SEMA4C: listed by ConnectomeDB2025; inferred from the human pair; PMID 21122816
- SEMA4D: listed by ConnectomeDB2025; inferred from the human pair; PMID 15330859
- SEMA4G: listed by ConnectomeDB2025; inferred from the human pair; PMID 21122816